Organism: Brassica napus
Source: MapMan bin assignment (PLAZA 5.0)

Genes assigned to this bin (3):
- C09p72990
- C02p01620
- A10p32190

MapMan bin: Protein translocation > chloroplast > thylakoid membrane SRP insertion system > SRP43-SRP54 transit complex > component cpSRP54
Identifier: 23.1.7.3.2
Parent bin: Protein translocation > chloroplast > thylakoid membrane SRP insertion system > SRP43-SRP54 transit complex
